Triacylglycerol biosynthesis in Nonomuraea mesophila

Class: Glycerolipid metabolism. Proteins placed by automatic annotation (unreviewed entries).

Member: diacylglycerol O-acyltransferase (EC 2.3.1.20). Genes: E1295_44220 (A0A4R5E6Q3)
  an acyl-CoA + a 1,2-diacyl-sn-glycerol = a triacyl-sn-glycerol + CoA [RHEA:10868]
